EMBL GEMs Pantoea ananatis LMG 20103: Glutamate metabolism
Organism: Pantoea ananatis LMG 20103
5 reactions and 6 genes.
The model file names no subsystems; reactions are grouped by the subsystem or pathway that their identifiers have in BiGG, VMH, KEGG or MetaCyc, so a group may be only a fragment of its pathway.

1. Glutaminase, EC 6.3.5.5
   L-Glutamine + H2O => L-Glutamate + Ammonium  (periplasm)
   Genes: WP_013025982.1

2. Glutamine synthetase, EC 6.3.1.2
   ATP + L-Glutamate + Ammonium => ADP + L-Glutamine + H+ + Phosphate  (cytosol)
   Genes: WP_014332991.1 or WP_015699960.1

3. Glutaminase, EC 6.3.5.5
   L-Glutamine + H2O => L-Glutamate + Ammonium  (cytosol)
   Genes: WP_013027986.1 or WP_041457671.1

4. Glutamate dehydrogenase  NAD, EC 1.4.1.4
   L-Glutamate + H2O + NAD+ => 2-Oxoglutarate + H+ + NADH + Ammonium  (cytosol)
   Genes: WP_013027799.1

5. Glutamate dehydrogenase (NADP), EC 1.4.1.4
   L-Glutamate + H2O + NADP+ <=> 2-Oxoglutarate + H+ + NADPH + Ammonium  (cytosol)
   Genes: WP_013027799.1